EMBL GEMs Corynebacterium genitalium ATCC 33030: Pentose phosphate pathway
Organism: Corynebacterium genitalium ATCC 33030
8 reactions and 7 genes.
The model file names no subsystems; reactions are grouped by the subsystem or pathway that their identifiers have in BiGG, VMH, KEGG or MetaCyc, so a group may be only a fragment of its pathway.

1. Glucose 6-phosphate dehydrogenase, EC 1.1.1.49
   D-Glucose 6-phosphate + NADP+ <-> 6-phospho-D-glucono-1,5-lactone + H+ + NADPH  (cytosol)
   Genes: WP_005290058.1

2. 6-phosphogluconolactonase, EC 3.1.1.31
   6-phospho-D-glucono-1,5-lactone + H2O -> 6-Phospho-D-gluconate + H+  (cytosol)
   Genes: WP_005290053.1

3. Phosphogluconate dehydrogenase, EC 1.1.1.44
   6-Phospho-D-gluconate + NADP+ -> CO2 + NADPH + D-Ribulose 5-phosphate  (cytosol)
   Genes: WP_005290194.1

4. Ribulose 5-phosphate 3-epimerase, EC 5.1.3.1
   D-Ribulose 5-phosphate <-> D-Xylulose 5-phosphate  (cytosol)
   Genes: WP_005290033.1

5. Transketolase, EC 2.2.1.1
   Alpha-D-Ribose 5-phosphate + D-Xylulose 5-phosphate <-> Glyceraldehyde 3-phosphate + Sedoheptulose 7-phosphate  (cytosol)
   Genes: WP_083770358.1

6. Transaldolase, EC 2.2.1.2
   Glyceraldehyde 3-phosphate + Sedoheptulose 7-phosphate <-> D-Erythrose 4-phosphate + D-Fructose 6-phosphate  (cytosol)
   Genes: WP_005290059.1

7. Transketolase, EC 2.2.1.1
   D-Erythrose 4-phosphate + D-Xylulose 5-phosphate <-> D-Fructose 6-phosphate + Glyceraldehyde 3-phosphate  (cytosol)
   Genes: WP_083770358.1

8. Ribose-5-phosphate isomerase, EC 5.3.1.6
   Alpha-D-Ribose 5-phosphate <-> D-Ribulose 5-phosphate  (cytosol)
   Genes: WP_005289032.1

Genes: WP_005290058.1, WP_005290194.1, WP_005290053.1, WP_005290033.1, WP_005289032.1, WP_005290059.1, WP_083770358.1